One subsystem of EMBL GEMs Thiothrix eikelboomii ATCC 49788, a genome-scale metabolic model of Thiothrix eikelboomii ATCC 49788: 138 reactions and 4 genes.
The model file names no subsystems; reactions are grouped by the subsystem or pathway that their identifiers have in BiGG, VMH, KEGG or MetaCyc, so a group may be only a fragment of its pathway.

1. Dihydroxyphenylacetaldehyde transport via diffusion (extracellular to periplasm)
   3,4-Dihydroxyphenylacetaldehyde [extracellular space] <=> 3,4-Dihydroxyphenylacetaldehyde [periplasm]
   Genes: WP_078922488.1

2. 3 hydroxyphenylacetic acid transport via diffusion extracellular to periplasm
   3 Hydroxyphenylacetic acid [extracellular space] <=> 3 Hydroxyphenylacetic acid [periplasm]
   Genes: WP_078921314.1 or WP_078922488.1

3. LalaDgluMdap (tripeptide) transport via diffusion (extracellular to periplasm)
   L-alanine-D-glutamate-meso-2,6-diaminoheptanedioate [extracellular space] <=> L-alanine-D-glutamate-meso-2,6-diaminoheptanedioate [periplasm]
   Genes: WP_078922488.1

4. 4-hydroxyphenylacetaldehyde transport via diffusion (extracellular to periplasm)
   4-Hydroxyphenylacetaldehyde [extracellular space] <=> 4-Hydroxyphenylacetaldehyde [periplasm]
   Genes: WP_078922488.1

5. LalaDgluMdapDala (pentapeptide) transport via diffusion (extracellular to periplasm)
   L-alanine-D-glutamate-meso-2,6-diaminoheptanedioate-D-alanine [extracellular space] <=> L-alanine-D-glutamate-meso-2,6-diaminoheptanedioate-D-alanine [periplasm]
   Genes: WP_078922488.1

6. 4-aminobutyrate transport via diffusion (extracellular to periplasm)
   4-Aminobutanoate [extracellular space] <=> 4-Aminobutanoate [periplasm]
   Genes: WP_078922488.1

7. Acetoacetate transport via diffusion (extracellular to periplasm)
   Acetoacetate [extracellular space] <=> Acetoacetate [periplasm]
   Genes: WP_078922488.1

8. Acetaldehyde transport via diffusion (extracellular to periplasm)
   Acetaldehyde [extracellular space] <=> Acetaldehyde [periplasm]
   Genes: WP_078922488.1

9. O-Acetyl-L-serine transport via diffusion (extracellular to periplasm)
   O-Acetyl-L-serine [extracellular space] <=> O-Acetyl-L-serine [periplasm]
   Genes: WP_078922488.1

10. Acetate transport via diffusion (extracellular to periplasm)
   Acetate [extracellular space] <=> Acetate [periplasm]
   Genes: WP_078922470.1 or WP_078922488.1

11. Adenine transport via diffusion (extracellular to periplasm)
   Adenine [extracellular space] <=> Adenine [periplasm]
   Genes: WP_078922488.1

12. Agmatine transport via diffusion (extracellular to periplasm)
   Agmatine [extracellular space] <=> Agmatine [periplasm]
   Genes: WP_078922488.1

13. D-alanyl-D-alanine (DalaDala) transport via diffusion (extracellular to periplasm)
   D-Alanyl-D-alanine [extracellular space] <=> D-Alanyl-D-alanine [periplasm]
   Genes: WP_078922488.1

14. L-alanine transport via diffusion (extracellular to periplasm)
   L-Alanine [extracellular space] <=> L-Alanine [periplasm]
   Genes: WP_078922488.1

15. GlcNAc-anhMurNAc transport via diffusion (extracellular to periplasm)
   N-Acetyl-D-glucosamine(anhydrous)N-Acetylmuramic acid [extracellular space] <=> N-Acetyl-D-glucosamine(anhydrous)N-Acetylmuramic acid [periplasm]
   Genes: WP_078922488.1

16. L-arabinose transport via diffusion (extracellular to periplasm)
   L-Arabinose [extracellular space] <=> L-Arabinose [periplasm]
   Genes: WP_078922488.1

17. L-arginine transport via diffusion (extracellular to periplasm)
   L-Arginine [extracellular space] <=> L-Arginine [periplasm]
   Genes: WP_078922488.1

18. L-asparagine transport via diffusion (extracellular to periplasm)
   L-Asparagine [extracellular space] <=> L-Asparagine [periplasm]
   Genes: WP_078922488.1

19. Arsenite transport via diffusion (extracellular to periplasm)
   Arsenite [extracellular space] <=> Arsenite [periplasm]
   Genes: WP_078922488.1

20. L-aspartate transport via diffusion (extracellular to periplasm)
   L-Aspartate [extracellular space] <=> L-Aspartate [periplasm]
   Genes: WP_078922488.1

21. Butyrate transport via diffusion (extracellular to periplasm)
   Butyrate (n-C4:0) [extracellular space] <=> Butyrate (n-C4:0) [periplasm]
   Genes: WP_078922470.1 or WP_078922488.1

22. Calcium (Ca+2) transport via diffusion (extracellular to periplasm), EC 3.6.3.8
   Calcium [extracellular space] <=> Calcium [periplasm]
   Genes: WP_078922470.1 or WP_078922488.1

23. Cadmium (Cd+2) transport via diffusion (extracellular to periplasm)
   Cadmium [extracellular space] <=> Cadmium [periplasm]
   Genes: WP_078922470.1 or WP_078922488.1

24. L-Cysteinylglycine transport via diffusion (extracellular to periplasm)
   Cys-Gly [extracellular space] <=> Cys-Gly [periplasm]
   Genes: WP_078922488.1

25. Choline transport via diffusion (extracellular to periplasm)
   Choline [extracellular space] <=> Choline [periplasm]
   Genes: WP_078922488.1

26. Chloride (Cl-1) transport via diffusion (extracellular to periplasm)
   Chloride [extracellular space] <=> Chloride [periplasm]
   Genes: WP_078922470.1 or WP_078922488.1

27. CO2 transport via diffusion (extracellular to periplasm)
   CO2 [extracellular space] <=> CO2 [periplasm]
   Genes: WP_078922470.1 or WP_078922488.1

28. Cobalt (Co+2) transport via diffusion (extracellular to periplasm)
   Co2+ [extracellular space] <=> Co2+ [periplasm]
   Genes: WP_078922470.1 or WP_078922488.1

29. Copper (Cu+2) transport via diffusion (extracellular to periplasm)
   Cu2+ [extracellular space] <=> Cu2+ [periplasm]
   Genes: WP_078922470.1 or WP_078922488.1

30. Copper (Cu+1) transport via diffusion (extracellular to periplasm)
   Cu+ [extracellular space] <=> Cu+ [periplasm]
   Genes: WP_078922470.1 or WP_078922488.1

31. Cyanide transport via diffusion (extracellular to periplasm)
   Hydrogen cyanide [extracellular space] <=> Hydrogen cyanide [periplasm]
   Genes: WP_078922488.1

32. L-cysteine transport via diffusion (extracellular to periplasm)
   L-Cysteine [extracellular space] <=> L-Cysteine [periplasm]
   Genes: WP_078922488.1

33. Cytidine transport via diffusion (extracellular to periplasm)
   Cytidine [extracellular space] <=> Cytidine [periplasm]
   Genes: WP_078922488.1

34. D-Alanine transport via diffusion (extracellular to periplasm)
   D-Alanine [extracellular space] <=> D-Alanine [periplasm]
   Genes: WP_078922488.1

35. 1,5-Diaminopentane transport via diffusion (extracellular to periplasm)
   1,5-Diaminopentane [extracellular space] <=> 1,5-Diaminopentane [periplasm]
   Genes: WP_078922488.1

36. D-arabinose transport via diffusion (extracellular to periplasm)
   D Arabinose [extracellular space] <=> D Arabinose [periplasm]
   Genes: WP_078921314.1 or WP_078922488.1

37. Decanoate transport via diffusion (extracellular to periplasm)
   Decanoate (n-C10:0) [extracellular space] <=> Decanoate (n-C10:0) [periplasm]
   Genes: WP_078922488.1

38. D-lactate transport via diffusion (extracellular to periplasm)
   D-Lactate [extracellular space] <=> D-Lactate [periplasm]
   Genes: WP_078922488.1

39. Dimethyl sulfoxide transport via diffusion (extracellular to periplasm)
   Dimethyl sulfoxide [extracellular space] <=> Dimethyl sulfoxide [periplasm]
   Genes: WP_078922488.1

40. Dimethyl sulfide transport via diffusion (extracellular to periplasm)
   Dimethyl sulfide [extracellular space] <=> Dimethyl sulfide [periplasm]
   Genes: WP_078922488.1

41. Dopamine transport via diffusion (extracellular to periplasm)
   Dopamine [extracellular space] <=> Dopamine [periplasm]
   Genes: WP_078922488.1

42. Ethanol transport via diffusion (extracellular to periplasm)
   Ethanol [extracellular space] <=> Ethanol [periplasm]
   Genes: WP_078922470.1 or WP_078922488.1

43. Formaldehyde transport via diffusion (extracellular to periplasm)
   Formaldehyde [extracellular space] <=> Formaldehyde [periplasm]
   Genes: WP_078922488.1

44. Iron (II) transport via diffusion (extracellular to periplasm)
   Fe2+ [extracellular space] <=> Fe2+ [periplasm]
   Genes: WP_078922470.1 or WP_078922488.1

45. Iron (III) transport via diffusion (extracellular to periplasm)
   Fe3+ [extracellular space] <=> Fe3+ [periplasm]
   Genes: WP_078922470.1 or WP_078922488.1

46. Formamide transport via diffusion extracellular to periplasm
   Formamide [extracellular space] <=> Formamide [periplasm]
   Genes: WP_078922488.1

47. Formate transport via diffusion (extracellular to periplasm)
   Formate [extracellular space] <=> Formate [periplasm]
   Genes: WP_078922470.1 or WP_078922488.1

48. Fumarate transport via diffusion (extracellular to periplasm)
   Fumarate [extracellular space] <=> Fumarate [periplasm]
   Genes: WP_078922488.1

49. Glycero-3-phosphocholine transport via diffusion (extracellular to periplasm)
   Sn-Glycero-3-phosphocholine [extracellular space] <=> Sn-Glycero-3-phosphocholine [periplasm]
   Genes: WP_078922488.1

50. Glycero-3-phosphoethanolamine transport via diffusion (extracellular to periplasm)
   Sn-Glycero-3-phosphoethanolamine [extracellular space] <=> Sn-Glycero-3-phosphoethanolamine [periplasm]
   Genes: WP_078922488.1

51. Glycero-3-phospho-1-inositol transport via diffusion (extracellular to periplasm)
   Sn-Glycero-3-phospho-1-inositol [extracellular space] <=> Sn-Glycero-3-phospho-1-inositol [periplasm]
   Genes: WP_078922488.1

52. Glycerophosphserine transport via diffusion (extracellular to periplasm)
   Glycerophosphoserine [extracellular space] <=> Glycerophosphoserine [periplasm]
   Genes: WP_078922488.1

53. Beta D-galactose transport via diffusion (extracellular to periplasm)
   Beta D-Galactose [extracellular space] <=> Beta D-Galactose [periplasm]
   Genes: WP_078922488.1

54. D-galactose transport via diffusion (extracellular to periplasm)
   D-Galactose [extracellular space] <=> D-Galactose [periplasm]
   Genes: WP_078922488.1

55. D-gluconate transport via diffusion (extracellular to periplasm)
   D-Gluconate [extracellular space] <=> D-Gluconate [periplasm]
   Genes: WP_078922488.1

56. Glucose transport via diffusion (extracellular to periplasm)
   D-Glucose [extracellular space] <=> D-Glucose [periplasm]
   Genes: WP_078922488.1

57. D-glucuronat transport via diffusion (extracellular to periplasm)
   D-Glucuronate [extracellular space] <=> D-Glucuronate [periplasm]
   Genes: WP_078922470.1 or WP_078922488.1

58. L-glutamine transport via diffusion (extracellular to periplasm)
   L-Glutamine [extracellular space] <=> L-Glutamine [periplasm]
   Genes: WP_078922488.1

59. L-glutamate transport via diffusion (extracellular to periplasm)
   L-Glutamate [extracellular space] <=> L-Glutamate [periplasm]
   Genes: WP_078922488.1

60. Glycine betaine transport via diffusion (extracellular to periplasm)
   Glycine betaine [extracellular space] <=> Glycine betaine [periplasm]
   Genes: WP_078922488.1

61. Glycerol-2-phosphate transport via diffusion (extracellular to periplasm)
   Glycerol 2-phosphate [extracellular space] <=> Glycerol 2-phosphate [periplasm]
   Genes: WP_078922488.1

62. Glycerol-3-phosphate transport via diffusion (extracellular to periplasm)
   Glycerol 3-phosphate [extracellular space] <=> Glycerol 3-phosphate [periplasm]
   Genes: WP_078922488.1

63. Glycolate transport via diffusion (extracellular to periplasm)
   Glycolate [extracellular space] <=> Glycolate [periplasm]
   Genes: WP_078922488.1

64. Glycerol transport via diffusion (extracellular to periplasm)
   Glycerol [extracellular space] <=> Glycerol [periplasm]
   Genes: WP_078922470.1 or WP_078922488.1

65. Glycine transport via diffusion (extracellular to periplasm)
   Glycine [extracellular space] <=> Glycine [periplasm]
   Genes: WP_078922488.1

66. Glutathione transport via diffusion (extracellular to periplasm)
   Reduced glutathione [extracellular space] <=> Reduced glutathione [periplasm]
   Genes: WP_078922488.1

67. Hydrogen peroxide transport via diffusion (external)
   Hydrogen peroxide [extracellular space] <=> Hydrogen peroxide [periplasm]
   Genes: WP_078922488.1

68. H2O transport via diffusion (extracellular to periplasm)
   H2O [extracellular space] <=> H2O [periplasm]
   Genes: WP_078920548.1 or WP_078922470.1 or WP_078922488.1 (can also be spontaneous)

69. H2s transport via diffusion (extracellular to periplasm)
   Hydrogen sulfide [extracellular space] <=> Hydrogen sulfide [periplasm]
   Genes: WP_078922488.1

70. Hydrogen transport via diffusion (extracellular to periplasm)
   H2 [extracellular space] <=> H2 [periplasm]
   Genes: WP_078922470.1 or WP_078922488.1

71. L-histidine transport via diffusion (extracellular to periplasm)
   L-Histidine [extracellular space] <=> L-Histidine [periplasm]
   Genes: WP_078922488.1

72. L-homoserine transport via diffusion (extracellular to periplasm)
   L-Homoserine [extracellular space] <=> L-Homoserine [periplasm]
   Genes: WP_078922488.1

73. Proton transport via diffusion (extracellular to periplasm)
   H+ [extracellular space] <=> H+ [periplasm]
   Genes: WP_078922470.1 or WP_078922488.1

74. Hexanoate transport via diffusion (extracellular to periplasm)
   Hexanoate (n-C6:0) [extracellular space] <=> Hexanoate (n-C6:0) [periplasm]
   Genes: WP_078922488.1

75. Hypoxanthine transport via diffusion (extracellular to periplasm)
   Hypoxanthine [extracellular space] <=> Hypoxanthine [periplasm]
   Genes: WP_078922470.1 or WP_078922488.1

76. L-isoleucine transport via diffusion (extracellular to periplasm)
   L-Isoleucine [extracellular space] <=> L-Isoleucine [periplasm]
   Genes: WP_078922470.1 or WP_078922488.1

77. Indole transport via diffusion (extracellular to periplasm)
   Indole [extracellular space] <=> Indole [periplasm]
   Genes: WP_078922488.1

78. Inositol transport via diffusion (extracellular to periplasm)
   Myo-Inositol [extracellular space] <=> Myo-Inositol [periplasm]
   Genes: WP_078922488.1

79. Potassium transport via diffusion (extracellular to periplasm)
   Potassium [extracellular space] <=> Potassium [periplasm]
   Genes: WP_078922470.1 or WP_078922488.1

80. Lactose transport via diffusion (extracellular to periplasm)
   Lactose [extracellular space] <=> Lactose [periplasm]
   Genes: WP_078922488.1

81. L-leucine transport via diffusion (extracellular to periplasm)
   L-Leucine [extracellular space] <=> L-Leucine [periplasm]
   Genes: WP_078922470.1 or WP_078922488.1

82. L-lysine transport via diffusion (extracellular to periplasm)
   L-Lysine [extracellular space] <=> L-Lysine [periplasm]
   Genes: WP_078922470.1 or WP_078922488.1

83. Malate transport via diffusion (extracellular to periplasm)
   L-Malate [extracellular space] <=> L-Malate [periplasm]
   Genes: WP_078922488.1

84. Melibiose transport via diffusion (extracellular to periplasm)
   Melibiose [extracellular space] <=> Melibiose [periplasm]
   Genes: WP_078922488.1

85. Methanol transport via diffusion (extracellular to periplasm)
   Methanol [extracellular space] <=> Methanol [periplasm]
   Genes: WP_078922470.1 or WP_078922488.1

86. L-methionine transport via diffusion (extracellular to periplasm)
   L-Methionine [extracellular space] <=> L-Methionine [periplasm]
   Genes: WP_078922488.1

87. Magnesium (Mg+2) transport via diffusion (extracellular to periplasm)
   Magnesium [extracellular space] <=> Magnesium [periplasm]
   Genes: WP_078922470.1 or WP_078922488.1

88. Manganese (Mn+2) transport via diffusion (extracellular to periplasm)
   Mn2+ [extracellular space] <=> Mn2+ [periplasm]
   Genes: WP_078922470.1 or WP_078922488.1

89. Molybdate transport via diffusion (extracellular to periplasm)
   Molybdate [extracellular space] <=> Molybdate [periplasm]
   Genes: WP_078922470.1 or WP_078922488.1

90. Nitrious oxide transport via diffusion (extracellular to periplasm)
   Nitrous oxide [extracellular space] <=> Nitrous oxide [periplasm]
   Genes: WP_078922488.1

91. Sodium transport via diffusion (extracellular to periplasm)
   Sodium [extracellular space] <=> Sodium [periplasm]
   Genes: WP_078922470.1 or WP_078922488.1

92. Ammonia transport via diffusion (extracellular to periplasm)
   Ammonium [extracellular space] <=> Ammonium [periplasm]
   Genes: WP_078922470.1 or WP_078922488.1 (can also be spontaneous)

93. Nickel transport via diffusion (extracellular to periplasm)
   Nickel [extracellular space] <=> Nickel [periplasm]
   Genes: WP_078922470.1 or WP_078922488.1

94. NMN transport via diffusion (extracellular to periplasm)
   NMN [extracellular space] <=> NMN [periplasm]
   Genes: WP_078922488.1

95. Nitrite transport via diffusion (extracellular to periplasm)
   Nitrite [extracellular space] <=> Nitrite [periplasm]
   Genes: WP_078922470.1 or WP_078922488.1

96. Nitrate transport via diffusion (extracellular to periplasm)
   Nitrate [extracellular space] <=> Nitrate [periplasm]
   Genes: WP_078922470.1 or WP_078922488.1

97. Nitric oxide transport via diffusion (extracellular to periplasm)
   Nitric oxide [extracellular space] <=> Nitric oxide [periplasm]
   Genes: WP_078922488.1

98. Oxygen transport via diffusion (extracellular to periplasm)
   O2 [extracellular space] <=> O2 [periplasm]
   Genes: WP_078922488.1

99. Octanoate transport via diffusion (extracellular to periplasm)
   Octanoate (n-C8:0) [extracellular space] <=> Octanoate (n-C8:0) [periplasm]
   Genes: WP_078922488.1

100. Ornithine transport via diffusion (extracellular to periplasm)
   Ornithine [extracellular space] <=> Ornithine [periplasm]
   Genes: WP_078922488.1

101. Phenethylacetaldehyde transport via diffusion (extracellular to periplasm)
   Phenylacetaldehyde [extracellular space] <=> Phenylacetaldehyde [periplasm]
   Genes: WP_078922488.1

102. Phenethylamine transport via diffusion (extracellular to periplasm)
   Phenethylamine [extracellular space] <=> Phenethylamine [periplasm]
   Genes: WP_078922488.1

103. L-phenylalanine transport via diffusion (extracellular to periplasm)
   L-Phenylalanine [extracellular space] <=> L-Phenylalanine [periplasm]
   Genes: WP_078922488.1

104. Phosphate transport via diffusion (extracellular to periplasm)
   Phosphate [extracellular space] <=> Phosphate [periplasm]
   Genes: WP_078922470.1 or WP_078922488.1

105. Propionate transport via diffusion
   Propionate (n-C3:0) [extracellular space] <=> Propionate (n-C3:0) [periplasm]
   Genes: WP_078922470.1 or WP_078922488.1

106. L-Prolinylglycine transport via diffusion (extracellular to periplasm)
   L-Prolinylglycine [extracellular space] <=> L-Prolinylglycine [periplasm]
   Genes: WP_078922488.1

107. L-proline transport via diffusion (extracellular to periplasm)
   L-Proline [extracellular space] <=> L-Proline [periplasm]
   Genes: WP_078922488.1

108. Putrescine transport via diffusion (extracellular to periplasm)
   Putrescine [extracellular space] <=> Putrescine [periplasm]
   Genes: WP_078922488.1

109. Pyruvate transport via diffusion (extracellular to periplasm)
   Pyruvate [extracellular space] <=> Pyruvate [periplasm]
   Genes: WP_078922470.1 or WP_078922488.1

110. Quinate transport via diffusion (extracellular to periplasm)
   Quinate [extracellular space] <=> Quinate [periplasm]
   Genes: WP_078922488.1

111. Ribose transport via diffusion (extracellular to periplasm)
   D-Ribose [extracellular space] <=> D-Ribose [periplasm]
   Genes: WP_078922488.1

112. L-serine transport via diffusion (extracellular to periplasm)
   L-Serine [extracellular space] <=> L-Serine [periplasm]
   Genes: WP_078922488.1

113. Sulfite transport via diffusion (extracellular to periplasm)
   Sulfite [extracellular space] <=> Sulfite [periplasm]
   Genes: WP_078922470.1 or WP_078922488.1

114. Sulfate transport via diffusion (extracellular to periplasm)
   Sulfate [extracellular space] <=> Sulfate [periplasm]
   Genes: WP_078922470.1 or WP_078922488.1

115. Spermidine transport via diffusion (extracellular to periplasm)
   Spermidine [extracellular space] <=> Spermidine [periplasm]
   Genes: WP_078922488.1

116. Succinate transport via diffusion (extracellular to periplasm)
   Succinate [extracellular space] <=> Succinate [periplasm]
   Genes: WP_078922488.1

117. Sucrose transport transport via diffusion (extracellular to periplasm)
   Sucrose [extracellular space] <=> Sucrose [periplasm]
   Genes: WP_078922488.1

118. Sucrose transport via permease
   Sucrose [periplasm] => Sucrose [cytosol]

119. D-tartrate transport via diffusion (extracellular to periplasm)
   D-tartrate [extracellular space] <=> D-tartrate [periplasm]
   Genes: WP_078922488.1

120. Taurine transport via diffusion (extracellular to periplasm)
   Taurine [extracellular space] <=> Taurine [periplasm]
   Genes: WP_078922470.1 or WP_078922488.1

121. Thiocyanate transport via diffusion (extracellular to periplasm)
   Thiocyanate [extracellular space] <=> Thiocyanate [periplasm]
   Genes: WP_078922488.1

122. Tetrathionate transport via diffusion extracellular to periplasm
   Tetrathionate [extracellular space] <=> Tetrathionate [periplasm]
   Genes: WP_078922488.1

123. Thymidine transport via diffusion (extracellular to periplasm)
   Thymidine [extracellular space] <=> Thymidine [periplasm]
   Genes: WP_078922488.1

124. Thiamine transport via diffusion (extracellular to periplasm)
   Thiamin [extracellular space] <=> Thiamin [periplasm]
   Genes: WP_078922488.1

125. L-threonine transport via diffusion (extracellular to periplasm)
   L-Threonine [extracellular space] <=> L-Threonine [periplasm]
   Genes: WP_078922488.1

126. Trimethylamine N-oxide transport via diffusion (extracellular to periplasm)
   Trimethylamine N-oxide [extracellular space] <=> Trimethylamine N-oxide [periplasm]
   Genes: WP_078922488.1

127. Trimethylamine transport via diffusion (extracellular to periplasm)
   Trimethylamine [extracellular space] <=> Trimethylamine [periplasm]
   Genes: WP_078922488.1

128. Trehalose transport via diffusion (extracellular to periplasm)
   Trehalose [extracellular space] <=> Trehalose [periplasm]
   Genes: WP_078922488.1

129. L-tryptophan transport via diffusion (extracellular to periplasm)
   L-Tryptophan [extracellular space] <=> L-Tryptophan [periplasm]
   Genes: WP_078922488.1

130. Thiosulfate transport via diffusion (extracellular to periplasm)
   Thiosulfate [extracellular space] <=> Thiosulfate [periplasm]
   Genes: WP_078922470.1 or WP_078922488.1

131. Tyramine transport via diffusion (extracellular to periplasm)
   Tyramine [extracellular space] <=> Tyramine [periplasm]
   Genes: WP_078922488.1

132. L-tyrosine transport via diffusion (extracellular to periplasm)
   L-Tyrosine [extracellular space] <=> L-Tyrosine [periplasm]
   Genes: WP_078922488.1

133. Urea transport via diffusion (extracellular to periplasm)
   Urea [extracellular space] <=> Urea [periplasm]
   Genes: WP_078922488.1

134. L-valine transport via diffusion (extracellular to periplasm)
   L-Valine [extracellular space] <=> L-Valine [periplasm]
   Genes: WP_078922470.1 or WP_078922488.1

135. Xanthine transport via diffusion (extracellular to periplasm)
   Xanthine [extracellular space] <=> Xanthine [periplasm]
   Genes: WP_078922488.1

136. Xanthosine transport via diffusion (extracellular to periplasm)
   Xanthosine [extracellular space] <=> Xanthosine [periplasm]
   Genes: WP_078922488.1

137. D-xylose transport via diffusion (extracellular to periplasm)
   D-Xylose [extracellular space] <=> D-Xylose [periplasm]
   Genes: WP_078922488.1

138. Zinc (Zn+2) transport via diffusion (extracellular to periplasm)
   Zinc [extracellular space] <=> Zinc [periplasm]
   Genes: WP_078922470.1 or WP_078922488.1

Subsystem: Transport, Outer Membrane Porin